# L-Lyxose Degradation (SMP0532588)

Organism: Tatumella ptyseos ATCC 33301
Category: Metabolite Pathway / Metabolic
Propagated by homology from SMP0002112

## Description
L-lyxose is a sugar and a monosaccharide containing five carbon atoms and aldehyde group. Wild-type E.coli can't utilize L-lyxose as its source of carbon and energy. In mutated E.coli, it can metabolize l-lyxose through utilization of enzymes of the rhamnose, arabinose and 2,3-diketo-L-gulonate systems. β-L-lyxopyranose enter cell by L-rhamnose-proton symporter, then convert to l-xylulose by L-rhamnose isomerase. L-xylulose is further metabolized to L-xylulose-5-phosphate with energy ATP. Putative L-ribulose-5-phosphate 3-epimerase can convert L-xylulose -5-phosphate to L-ribulose 5-phosphate, and L-ribulose 5-phosphate 4-epimerase can catalyze L-ribulose 5-phosphate to xylulose 5-phosphate for further pentose phosphate.

## Proteins
Transcriptional regulator; Glycerol kinase; Methylthioribulose-1-phosphate dehydratase

## Genes in the diagram
rhtA, GTPT_1526, glpK, recB, mtnB

## Compounds and other labels in the diagram
Adenosine diphosphate; Adenosine triphosphate; Hydrogen Ion;  L-ribulose 5-phosphate; L-xylulose; L-xylulose -5-phosphate; Phosphate; Protein; transcriptional regulator; Xylulose 5-phosphate; β-L-lyxopyranose